Molybdopterin biosynthesis in Brevundimonas viscosa

Class: Cofactor biosynthesis. Proteins placed by automatic annotation (unreviewed entries).

Member: molybdopterin synthase (EC 2.8.1.12). Genes: SAMN05192570_0085 (A0A1I6TI80)
  2 [molybdopterin-synthase sulfur-carrier protein]-C-terminal-Gly-aminoethanethioate + cyclic pyranopterin phosphate + H2O = molybdopterin + 2 [molybdopterin-synthase sulfur-carrier protein]-C-terminal Gly-Gly + 2 H(+) [RHEA:26333]
Member: molybdopterin molybdotransferase (EC 2.10.1.1). Genes: SAMN05192570_0088 (A0A1I6TI82)
  adenylyl-molybdopterin + molybdate = Mo-molybdopterin + AMP + H(+) [RHEA:35047]
Member: GTP 3',8-cyclase (EC 4.1.99.22). Genes: moaA (SAMN05192570_0091, A0A1I6TIC1)
  GTP + AH2 + S-adenosyl-L-methionine = (8S)-3',8-cyclo-7,8-dihydroguanosine 5'-triphosphate + 5'-deoxyadenosine + L-methionine + A + H(+) [RHEA:49576]
Member: cyclic pyranopterin monophosphate synthase (EC 4.6.1.17). Genes: moaC (SAMN05192570_0087, A0A1I6TI60)
  (8S)-3',8-cyclo-7,8-dihydroguanosine 5'-triphosphate = cyclic pyranopterin phosphate + diphosphate [RHEA:49580]
Other members. Genes: SAMN05192570_0086 (A0A1I6THZ1)
